Glycine cleavage in Mesoplasma florum W37

Genome GCF_000479355.1 (Mycoplasmota); 1 of 5 orthologous groups present.

- Lpd, Dihydrolipoyl dehydrogenase (COG1249; EC 1.8.1.4): MFLW37_RS00220 (WP_023025337.1, 602 aa)
Not found in this genome: GcvP1 (COG0403), GcvP2 (COG1003), GcvT (COG0404), GcvH (COG0509)
